# Homologous recombination - Streptomyces spongiicola
KEGG pathway sspo03440
Organism: Streptomyces spongiicola (Prokaryotes > Bacteria > Actinomycetota > Streptomyces)
The steps and any description are KEGG's general ones. This genome's genes are matched to them by orthology.
Class: Genetic Information Processing > Replication and repair

Genes:
DDQ41_15670: single-stranded DNA-binding protein [K03111]
DDQ41_15830: DNA replication/repair protein RecF [K03629]
DDQ41_06220: DNA repair protein RecO [K03584]
DDQ41_17235: recombination protein RecR [K06187]
recA (DDQ41_24300): recombinase RecA [K03553]
DDQ41_02560: DNA polymerase I [K02335; EC 2.7.7.7]
DDQ41_01095: Holliday junction branch migration protein RuvA [K03550]
DDQ41_01090: Holliday junction branch migration DNA helicase RuvB [K03551; EC 5.6.2.4]
DDQ41_01100: crossover junction endodeoxyribonuclease RuvC [K01159; EC 3.1.21.10]
DDQ41_20805: ATP-dependent DNA helicase RecG [K03655; EC 5.6.2.4]
DDQ41_07125: ATP-dependent RecD-like DNA helicase [K03581; EC 3.1.11.5]
DDQ41_02945: DNA polymerase III subunit alpha [K02337; EC 2.7.7.7]
DDQ41_15820: DNA polymerase III subunit beta [K02338; EC 2.7.7.7]
holA (DDQ41_06405): DNA polymerase III subunit delta [K02340; EC 2.7.7.7]
DDQ41_17590: DNA polymerase III subunit delta' [K02341; EC 2.7.7.7]
DDQ41_01175: DNA polymerase III subunit epsilon [K02342; EC 2.7.7.7]
DDQ41_05590: DEDDh family exonuclease [K02342; EC 2.7.7.7]
DDQ41_26345: DNA polymerase III subunit epsilon [K02342; EC 2.7.7.7]
DDQ41_11430: primosome assembly protein PriA [K04066; EC 5.6.2.4]
